A KEGG organism pathway
Organism: Trachypithecus francoisi (Francois's langur) (Eukaryotes > Animals > Mammals > Primates)
Genes are placed on KEGG's reference pathway by orthology. The organism may not use every step.

Interactions and regulation (reference wiring, genes placed by orthology)
  SP1 binds ZBTB17.
  CEBPA induces expression of PER2.
  LYL1 binds TCF3.
  SPI1 induces expression of CD14, ITGAM and FCGR1A.
  RXRA/RXRB/RXRG binds PPARG.
  SIN3A binds NCOR1.
  NFKBIZ binds NFKB1/RELA.

Genes
  HPGD (117086147): 15-hydroxyprostaglandin dehydrogenase [NAD(+)] isoform X1 [K00069; EC 1.1.1.141]
  FUT8 (117069460): alpha-(1,6)-fucosyltransferase [K00717; EC 2.4.1.68]
  ELANE (117074366): neutrophil elastase [K01327; EC 3.4.21.37]
  PLAT (117095617): tissue-type plasminogen activator [K01343; EC 3.4.21.68]
  PLAU (117082114): urokinase-type plasminogen activator isoform X1 [K01348; EC 3.4.21.73]
  GZMB (117069888): granzyme B [K01353; EC 3.4.21.79]
  MMP3 (117081262): stromelysin-1 [K01394; EC 3.4.24.17]
  MMP9 (117068860): matrix metalloproteinase-9 [K01403; EC 3.4.24.35]
  WNT16 (117073269): protein Wnt-16 [K01558]
  BAX (117091541): apoptosis regulator BAX isoform X1 [K02159]
  BCL2A1 (117070301): bcl-2-related protein A1 isoform X1 [K02162]
  CDK9 (117071942): cyclin-dependent kinase 9 [K02211; EC 2.7.11.22, 2.7.11.23]
  NFKB1 (117085710): nuclear factor NF-kappa-B p105 subunit isoform X1 [K02580]
  NGFR (117067192): tumor necrosis factor receptor superfamily member 16 [K02583]
  PER2 (117094318): period circadian protein homolog 2 [K02633]
  CD40 (117068863): tumor necrosis factor receptor superfamily member 5 isoform X1 [K03160]
  TRAF1 (117098744): TNF receptor-associated factor 1 [K03172]
  NTRK1 (117076785): high affinity nerve growth factor receptor [K03176; EC 2.7.10.1]
  ETV7 (117087126): ETS translocation variant 6/7 [K03211]
  ETV6 (117090507): ETS translocation variant 6/7 [K03211]
  POLK (117065273): DNA polymerase kappa isoform X1 [K03511; EC 2.7.7.7]
  PDGFA (117072614): platelet-derived growth factor subunit A isoform X1 [K04359]
  ELK4 (117075922): LOW QUALITY PROTEIN: ETS domain-containing protein Elk-4 [K04376]
  MYC (117078846): myc proto-oncogene protein [K04377]
  IL1R2 (117062284): interleukin-1 receptor type 2 isoform X1 [K04387]
  TGFBR2 (117084287): TGF-beta receptor type-2 isoform X1 [K04388; EC 2.7.11.30]
  CD14 (117065752): monocyte differentiation antigen CD14 [K04391]
  GADD45B (117075703): growth arrest and DNA damage-inducible protein GADD45 beta [K04402]
  GADD45A (117092072): growth arrest and DNA damage-inducible protein GADD45 alpha [K04402]
  GADD45G (117098362): growth arrest and DNA damage-inducible protein GADD45 gamma [K04402]
  TP53 (117067758): cellular tumor antigen p53 isoform X1 [K04451]
  DDIT3 (117089884): DNA damage-inducible transcript 3 protein isoform X1 [K04452]
  MAX (117069468): protein max isoform X1 [K04453]
  MEF2C (117064932): myocyte-specific enhancer factor 2C isoform X1 [K04454]
  BCL2L1 (117068616): bcl-2-like protein 1 isoform X1 [K04570]
  NCOR1 (117066416): nuclear receptor co-repressor 1 [K04650]
  SMAD1 (117085982): mothers against decapentaplegic homolog 1 [K04676]
  SP1 (117090035): transcription factor Sp1 [K04684]
  ATM (117081112): serine-protein kinase ATM isoform X1 [K04728; EC 2.7.11.1]
  RELA (117081405): transcription factor p65 [K04735]
  IL3 (117064606): interleukin-3 [K04736]
  IL2RB (117070006): interleukin-2 receptor subunit beta isoform X1 [K05069]
  IGF1R (117070145): insulin-like growth factor 1 receptor isoform X1 [K05087; EC 2.7.10.1]
  CSF1R (117065594): macrophage colony-stimulating factor 1 receptor [K05090; EC 2.7.10.1]
  FLT3 (117097942): receptor-type tyrosine-protein kinase FLT3 [K05092; EC 2.7.10.1]
  FLT1 (117097913): vascular endothelial growth factor receptor 1 isoform X1 [K05096; EC 2.7.10.1]
  MET (117073436): hepatocyte growth factor receptor [K05099; EC 2.7.10.1]
  117077858: LOW QUALITY PROTEIN: glutamate receptor 3-like [K05199]
  117072277: neutrophil defensin 6-like [K05230]
  IL6 (117072793): interleukin-6 isoform X1 [K05405]
  CD86 (117083428): T-lymphocyte activation antigen CD86 isoform X1 [K05413]
  CSF2 (117064605): granulocyte-macrophage colony-stimulating factor [K05427]
  IGF1 (117089531): insulin-like growth factor I isoform X1 [K05459]
  PTK2 (117079459): focal adhesion kinase 1 isoform X1 [K05725; EC 2.7.10.2]
  PTCRA (117087233): pre T-cell antigen receptor alpha [K06056]
  HDAC1 (117092947): histone deacetylase 1 [K06067; EC 3.5.1.98]
  117094391: histone deacetylase 1-like [K06067; EC 3.5.1.98]
  HDAC2 (117096953): histone deacetylase 2 isoform X1 [K06067; EC 3.5.1.98]
  ITGAM (117087699): integrin alpha-M isoform X1 [K06461]
  FCGR1A (117075485): high affinity immunoglobulin gamma Fc receptor I isoform X1 [K06498]
  PROM1 (117085180): prominin-1 isoform X1 [K06532]
  TSPAN7 (117078530): tetraspanin-7 [K06571]
  ITGB7 (117090048): integrin beta-7 isoform X1 [K06590]
  CDKN2C (117092609): cyclin-dependent kinase inhibitor 2C [K06622]
  CDKN1B (117090495): cyclin-dependent kinase inhibitor 1B isoform X1 [K06624]
  CDKN1A (117087134): cyclin-dependent kinase inhibitor 1 [K06625]
  CCNA2 (117085863): cyclin-A2 [K06627]
  CCNA1 (117097337): cyclin-A1 isoform X1 [K06627]
  MDM2 (117089769): E3 ubiquitin-protein ligase Mdm2 isoform X1 [K06643; EC 2.3.2.27]
  117069568: immunoglobulin heavy chain [K06856]
  117069583: immunoglobulin heavy chain [K06856]
  117069585: immunoglobulin heavy chain [K06856]
  117069725: immunoglobulin heavy chain [K06856]
  117069765: immunoglobulin heavy chain [K06856]
  117084140: immunoglobulin heavy chain [K06856]
  FOXO1 (117097036): forkhead box protein O1 isoform X1 [K07201]
  HHEX (117091774): homeobox protein HEX [K08024]
  RUNX1 (117095741): runt-related transcription factor 1 isoform X1 [K08367]
  RXRA (117099190): retinoic acid receptor RXR-alpha isoform X1 [K08524]
  RXRB (117087032): retinoic acid receptor RXR-beta isoform X1 [K08525]
  RXRG (117075381): retinoic acid receptor RXR-gamma isoform X1 [K08526]
  RARA (117067065): retinoic acid receptor alpha isoform X1 [K08527]
  PPARG (117083265): peroxisome proliferator-activated receptor gamma isoform X1 [K08530]
  NR4A3 (117098918): nuclear receptor subfamily 4 group A member 3 [K08559]
  CDK14 (117073480): cyclin-dependent kinase 14 isoform X1 [K08821; EC 2.7.11.22]
  BMP2K (117085422): BMP-2-inducible protein kinase isoform X1 [K08854; EC 2.7.11.1]
  MAF (117088090): transcription factor Maf [K09035]
  ATF1 (117090129): activating transcription factor 1 [K09053]
  CEBPA (117092292): CCAAT/enhancer-binding protein alpha [K09055]
  TCF3 (117075320): transcription factor E2-alpha [K09063]
  TFE3 (117077211): LOW QUALITY PROTEIN: transcription factor E3 [K09105]
  MYCN (117062700): N-myc proto-oncogene protein [K09109]
  KMT2A (117081434): histone-lysine N-methyltransferase 2A isoform X1 [K09186; EC 2.1.1.354]
  WT1 (117080428): Wilms tumor protein 1 [K09234]
  REL (117099682): c-Rel proto-oncogene protein [K09254]
  RUNX2 (117087302): runt-related transcription factor 2 [K09278]
  HMGA2 (117089805): high mobility group AT-hook protein 2 [K09283]
  PAX8 (117062176): paired box protein Pax-8 isoform X1 [K09293]
  ZEB1 (117082735): zinc finger E-box-binding homeobox 1 isoform X1 [K09299]
  TLX1 (117068168): T-cell leukemia homeobox protein 1 [K09340]
  PBX1 (117076703): pre-B-cell leukemia transcription factor 1 [K09355]
  PAX7 (117093941): paired box protein 3/7 [K09381]
  PAX3 (117094466): paired box protein 3/7 [K09381]
  PAX5 (117098983): paired box protein 5 [K09383]
  ETV1 (117072638): ets translocation variant 1 [K09431]
  ERG (117095774): transcriptional regulator ERG isoform X1 [K09435]
  FLI1 (117079962): friend leukemia integration 1 transcription factor [K09436]
  FEV (117095306): ETS oncogene family protein FEV [K09437]
  SPI1 (117080415): transcription factor PU.1 isoform X1 [K09438]
  MITF (117083122): microphthalmia-associated transcription factor isoform X1 [K09455]
  TMPRSS2 (117095813): transmembrane protease serine 2 isoform X1 [K09633; EC 3.4.21.122]
  CXCL8 (117085498): interleukin-8 [K10030]
  CEBPB (117068913): CCAAT/enhancer-binding protein beta [K10048]
  CEBPE (117069979): CCAAT/enhancer binding protein (C/EBP), epsilon [K10051]
  RUNX1T1 (117078903): protein CBFA2T1 isoform X1 [K10053]
  PML (117070383): protein PML isoform X1 [K10054; EC 2.3.2.-]
  ZBTB16 (117081507): zinc finger and BTB domain-containing protein 16 isoform X1 [K10055]
  JUP (117066989): junction plakoglobin [K10056]
  IGFBP3 (117073335): insulin-like growth factor-binding protein 3 isoform X1 [K10138]
  DDB2 (117080146): DNA damage-binding protein 2 isoform X1 [K10140]
  CCND2 (117090678): G1/S-specific cyclin-D2 [K10151]
  ZBTB17 (117093243): zinc finger and BTB domain-containing protein 17 isoform X1 [K10500]
  117072419: T-cell receptor beta chain V region [K10785]
  117072420: T-cell receptor beta chain V region [K10785]
  MPO (117067295): myeloperoxidase [K10789; EC 1.11.2.2]
  117062377: histone H3.3A-like [K11253]
  117063076: histone H3.3A-like [K11253]
  117064782: histone H3.Y [K11253]
  117066017: histone H3.v1-like [K11253]
  117066692: histone H3.3A [K11253]
  117074138: uncharacterized protein LOC117074138 [K11253]
  117074151: histone H3.3A [K11253]
  117074511: histone H3.3A-like [K11253]
  H3-4 (117075318): histone H3.1 [K11253]
  117075503: histone H3 [K11253]
  117075587: histone H3.3A-like [K11253]
  117076261: histone H3.3A [K11253]
  117076522: histone H3.3A-like [K11253]
  117076640: histone H3.3A-like [K11253]
  117078466: histone H3.3A-like [K11253]
  117078507: LOW QUALITY PROTEIN: histone H3-like centromeric protein HTR12 [K11253]
  117079318: histone H3.3A-like [K11253]
  117085069: histone H3.3A-like [K11253]
  117085389: histone H3.3A-like [K11253]
  117085923: histone H3.3A-like [K11253]
  117086853: histone H3.1 [K11253]
  117086876: histone H3.1 isoform X1 [K11253]
  117086878: histone H3.1 [K11253]
  117088329: histone H3.1 [K11253]
  117088330: histone H3.1 [K11253]
  117088346: histone H3.1-like [K11253]
  117088347: histone H3.1-like [K11253]
  117088497: uncharacterized protein LOC117088497 [K11253]
  117089826: histone H3.3A-like [K11253]
  117093516: histone H3.3A-like [K11253]
  117095904: histone H3.3A-like [K11253]
  117098266: histone H3.3A-like [K11253]
  SUPT3H (117087303): transcription initiation protein SPT3 homolog isoform X1 [K11313]
  NSD2 (117085044): histone-lysine N-methyltransferase NSD2 isoform X1 [K11424; EC 2.1.1.357]
  DOT1L (117073985): LOW QUALITY PROTEIN: histone-lysine N-methyltransferase, H3 lysine-79 specific [K11427; EC 2.1.1.360]
  KDM6A (117078283): lysine-specific demethylase 6A isoform X1 [K11447; EC 1.14.11.68]
  JMJD1C (117081967): jumonji domain-containing protein 1C [K11449; EC 1.14.11.-]
  BMI1 (117082818): polycomb group RING finger protein 4 [K11459]
  SIN3A (117071223): paired amphipathic helix protein Sin3a [K11644]
  DDX5 (117067415): probable ATP-dependent RNA helicase DDX5 [K12823; EC 5.6.2.7]
  FUS (117087694): RNA-binding protein FUS isoform X1 [K13098]
  PRCC (117076790): proline-rich protein PRCC [K13105]
  EWSR1 (117096144): RNA-binding protein EWS isoform X1 [K13209]
  BAK1 (117087056): bcl-2 homologous antagonist/killer [K14021]
  117096195: bcl-2 homologous antagonist/killer-like [K14021]
  NFKBIZ (117083579): NF-kappa-B inhibitor zeta [K14242]
  TAF15 (117067487): TATA-binding protein-associated factor 2N isoform X1 [K14651]
  MEN1 (117079816): menin [K14970]
  AFF1 (117085347): AF4/FMR2 family member 1 isoform X1 [K15184]
  MLLT1 (117076416): protein ENL isoform X1 [K15187]
  MLLT3 (117098633): protein AF-9 isoform X1 [K15187]
  CCNT1 (117090199): cyclin-T1 [K15188]
  CCNT2 (117095085): cyclin-T2 isoform X1 [K15188]
  SLC45A3 (117075924): solute carrier family 45 member 3 [K15379]
  ARNT2 (117070296): aryl hydrocarbon receptor nuclear translocator 2 isoform X1 [K15589]
  ETV4 (117066914): ets translocation variant 4 [K15592]
  ETV5 (117083853): ETS translocation variant 5 [K15593]
  LYL1 (117075618): protein lyl-1 [K15604]
  KLF3 (117085269): krueppel-like factor 3 [K15605]
  TLX3 (117064542): T-cell leukemia homeobox protein 3 [K15607]
  PBX3 (117071347): pre-B-cell leukemia transcription factor 3 [K15610]
  LMO2 (117079825): rhombotin-2 [K15612]
  MEIS1 (117099753): homeobox protein Meis1 [K15613]
  SIX1 (117069525): homeobox protein SIX1 [K15614]
  SIX4 (117069518): homeobox protein SIX4 [K15615]
  EYA1 (117079161): eyes absent homolog 1 isoform X1 [K15616; EC 3.1.3.48]
  LDB1 (117067793): LIM domain-binding protein 1 [K15617]
  BCL6 (117084360): B-cell lymphoma 6 protein [K15618]
  SPINT1 (117070849): kunitz-type protease inhibitor 1 isoform X1 [K15619]
  BAIAP3 (117097859): BAI1-associated protein 3 [K15621]
  MLF1 (117079340): myeloid leukemia factor 1 [K15622]
  SS18 (117064039): protein SSXT [K15623]
  SS18L1 (117069031): protein SSXT [K15623]
  NUPR1 (117087594): nuclear protein 1 [K15626]
  ASPSCR1 (117066359): tether containing UBX domain for GLUT4 [K15627]
  BIRC3 (117080066): baculoviral IAP repeat-containing protein 3 isoform X1 [K16060]
  BIRC2 (117080067): baculoviral IAP repeat-containing protein 2 isoform X1 [K16060]
  HOXA10 (117073419): homrobox protein Hox-A10 [K17443]
  ID2 (117062761): DNA-binding protein inhibitor ID2 [K17693]
  DUSP6 (117089648): dual specificity protein phosphatase 6 isoform X1 [K21946; EC 3.1.3.16, 3.1.3.48]
  HOXA9 (117073420): homeobox protein Hox-A9 [K21950]
  HOXA11 (117072828): homeobox protein Hox-A11 [K21951]
  BCL11B (117071410): B-cell lymphoma/leukemia 11B [K22046]

The pathway described above: Transcriptional misregulation in cancer - Trachypithecus francoisi (Francois's langur)
KEGG pathway tfn05202
Class: Human Diseases > Cancer: overview
